(S)-3-hydroxy-3-methylglutaryl-CoA degradation in Ceratocystis fimbriata CBS 114723

Class: Metabolic intermediate metabolism. Proteins placed by automatic annotation (unreviewed entries).

Sub-pathway: acetoacetate from (S)-3-hydroxy-3-methylglutaryl-CoA
Step 1 of 1: hydroxymethylglutaryl-CoA lyase (EC 4.1.3.4). Genes: mvaB (CFIMG_006402RA, A0A2C5WWL2)
  (3S)-3-hydroxy-3-methylglutaryl-CoA = acetoacetate + acetyl-CoA [RHEA:24404]
